Pyridoxal 5'-phosphate salvage in Legionella bozemanae

Class: Cofactor metabolism. Proteins placed by automatic annotation (unreviewed entries).

Sub-pathway: pyridoxal 5'-phosphate from pyridoxine 5'-phosphate
Step 1 of 1: pyridoxal 5'-phosphate synthase (EC 1.4.3.5). Genes: pdxH (Lboz_0340, A0A0W0S2F0)
  pyridoxine 5'-phosphate + O2 = pyridoxal 5'-phosphate + H2O2 [RHEA:15149]
  pyridoxamine 5'-phosphate + O2 + H2O = pyridoxal 5'-phosphate + H2O2 + NH4(+) [RHEA:15817]
